Pathway: Fluorobenzoate degradation - Pseudomonas marginalis
KEGG pathway pmab00364
Organism: Pseudomonas marginalis (Prokaryotes > Bacteria > other Gammaproteobacteria > Pseudomonas)
The steps and any description are KEGG's general ones. This genome's genes are matched to them by orthology.
Only part of this genome's gene assignments is listed here.
Class: Metabolism > Xenobiotics biodegradation and metabolism

Reactions:
  Bromoxynil => 3,5-Dibromo-4-hydroxybenzamide. Bromoxynil + H2O <=> 3,5-Dibromo-4-hydroxybenzamide (R07780, EC 4.2.1.84). Catalysed by nitrile hydratase subunit alpha: nthA (U0037_16035); nitrile hydratase subunit beta: nthB (U0037_16040).
  3-Fluorocatechol => 2-Fluoro-cis,cis-muconate. 3-Fluorocatechol + Oxygen <=> 2-Fluoro-cis,cis-muconate (R08114, EC 1.13.11.1). Catalysed by catechol 1,2-dioxygenase: catA (U0037_26015).
  5-Fluoromuconolactone => 2-Maleylacetate. 5-Fluoromuconolactone + H2O <=> 2-Maleylacetate + Hydrofluoric acid (R08120, EC 3.1.1.45). Catalysed by carboxymethylenebutenolidase: yghX (U0037_17325).
  4-Fluorocatechol => 3-Fluoro-cis,cis-muconate. 4-Fluorocatechol + Oxygen <=> 3-Fluoro-cis,cis-muconate (R08115, EC 1.13.11.1). Catalysed by catechol 1,2-dioxygenase: catA.
  4-Fluoromuconolactone => 2-Maleylacetate. 4-Fluoromuconolactone + H2O <=> 2-Maleylacetate + Hydrofluoric acid (R08121, EC 3.1.1.45). Catalysed by carboxymethylenebutenolidase: yghX.
